Target: Abcc9
Organism: Mus musculus (translated from human by orthology)
Identifier: P70170
Protein name: ATP-binding cassette sub-family C member 9

Regulation collected from pathway and interaction resources:
1. Ar (Androgen receptor) regulates transcription of Abcc9 [HTRIdb; PMID 20610535]
2. Phosphorylation at Thr633 by Prkaca [PhosphoSite]
3. Phosphorylation at Ser1387 by Prkaca [PhosphoSite]
4. Phosphorylation at Ser1465 by Prkaca [PhosphoSite]
5. Binding partners, no direction known: Eef1g [HPRD, SPIKE; PMID 16189514]; Kcnj11 [HPRD, MPPI; PMID 10093054]